Organism: Tychaedon coryphoeus. Proteins placed by automatic annotation (unreviewed entries).

Sub-pathway: acetoacetate and fumarate from L-phenylalanine
Step 1 of 6: phenylalanine 4-monooxygenase (EC 1.14.16.1). Genes: Pah (CERCOR_R06067, A0A851QKP8)
  (6R)-L-erythro-5,6,7,8-tetrahydrobiopterin + L-phenylalanine + O2 = (4aS,6R)-4a-hydroxy-L-erythro-5,6,7,8-tetrahydrobiopterin + L-tyrosine [RHEA:20273]
Step 2 of 6: tyrosine transaminase (EC 2.6.1.5); aromatic-amino-acid transaminase (EC 2.6.1.57). Genes: Tat (CERCOR_R01528, A0A851R0T9)
  L-tyrosine + 2-oxoglutarate = 3-(4-hydroxyphenyl)pyruvate + L-glutamate [RHEA:15093]
Step 4 of 6: homogentisate 1,2-dioxygenase (EC 1.13.11.5). Genes: Hgd (CERCOR_R11513, A0A851RFL4)
  homogentisate + O2 = 4-maleylacetoacetate + H(+) [RHEA:15449]
Step 5 of 6: maleylacetoacetate isomerase (EC 5.2.1.2); glutathione transferase (EC 2.5.1.18). Genes: Gstz1 (CERCOR_R06900, A0A851R8W2)
  4-maleylacetoacetate = 4-fumarylacetoacetate [RHEA:14817]
  RX + glutathione = an S-substituted glutathione + a halide anion + H(+) [RHEA:16437]
Step 6 of 6: fumarylacetoacetase (EC 3.7.1.2). Genes: Fah (CERCOR_R07759, A0A851QL90)
  4-fumarylacetoacetate + H2O = acetoacetate + fumarate + H(+) [RHEA:10244]

Pathway: L-phenylalanine degradation (amino-acid degradation) in Tychaedon coryphoeus.
